LPS core biosynthesis in Pseudooceanicola albus

Class: Bacterial outer membrane biogenesis. Proteins placed by automatic annotation (unreviewed entries).

Member: lipid IVA 3-deoxy-D-manno-octulosonic acid transferase (EC 2.4.99.12). Genes: GR170_04515 (A0A6L7G122), GR170_02045 (A0A6L7G200)
  lipid IVA (E. coli) + CMP-3-deoxy-beta-D-manno-octulosonate = alpha-Kdo-(2->6)-lipid IVA (E. coli) + CMP + H(+) [RHEA:28066]
